A KEGG organism pathway
Organism: Rothia terrae (Prokaryotes > Bacteria > Actinomycetota > Rothia)
Derived from the reference map by orthology, which does not show that the pathway is active here.

Reactions
- trans-Hexadec-2-enoyl-CoA <=> (S)-3-Hydroxyhexadecanoyl-CoA. (S)-3-Hydroxyhexadecanoyl-CoA <=> trans-Hexadec-2-enoyl-CoA + H2O (R04738, EC 4.2.1.17). Catalysed by enoyl-CoA hydratase: IDM49_00990.
- trans-Tetradec-2-enoyl-CoA <=> (S)-3-Hydroxytetradecanoyl-CoA. (S)-3-Hydroxytetradecanoyl-CoA <=> trans-Tetradec-2-enoyl-CoA + H2O (R04740, EC 4.2.1.17). Catalysed by enoyl-CoA hydratase: IDM49_00990.
- 2-trans-Dodecenoyl-CoA <=> (S)-3-Hydroxydodecanoyl-CoA. (S)-3-Hydroxydodecanoyl-CoA <=> 2-trans-Dodecenoyl-CoA + H2O (R04170, EC 4.2.1.17). Catalysed by enoyl-CoA hydratase: IDM49_00990.
- trans-Dec-2-enoyl-CoA <=> (S)-Hydroxydecanoyl-CoA. (S)-Hydroxydecanoyl-CoA <=> trans-Dec-2-enoyl-CoA + H2O (R04744, EC 4.2.1.17). Catalysed by enoyl-CoA hydratase: IDM49_00990.
- trans-Oct-2-enoyl-CoA <=> (S)-3-Hydroxyoctanoyl-CoA. (S)-3-Hydroxyoctanoyl-CoA <=> trans-Oct-2-enoyl-CoA + H2O (R04746, EC 4.2.1.17). Catalysed by enoyl-CoA hydratase: IDM49_00990.
- trans-Hex-2-enoyl-CoA <=> (S)-Hydroxyhexanoyl-CoA. (S)-Hydroxyhexanoyl-CoA <=> trans-Hex-2-enoyl-CoA + H2O (R04749, EC 4.2.1.17). Catalysed by enoyl-CoA hydratase: IDM49_00990.
- Crotonoyl-CoA <=> (S)-3-Hydroxybutanoyl-CoA. (S)-3-Hydroxybutanoyl-CoA <=> Crotonoyl-CoA + H2O (R03026, EC 4.2.1.17). Catalysed by enoyl-CoA hydratase: IDM49_00990.
- Hexadecanoic acid <=> Palmitoyl-CoA. ATP + Hexadecanoic acid + CoA <=> AMP + Palmitoyl-CoA + Diphosphate (R01280, EC 6.2.1.3). Catalysed by long-chain-fatty-acid---CoA ligase: IDM49_07990, IDM49_01955, IDM49_07625.
- Oxidized rubredoxin => Reduced rubredoxin. 2 Reduced rubredoxin + NAD+ + H+ <=> 2 Oxidized rubredoxin + NADH (R02000, EC 1.18.1.3). Catalysed by 3-phenylpropionate/trans-cinnamate dioxygenase ferredoxin reductase component: IDM49_12015.

The pathway described above: Fatty acid degradation - Rothia terrae
KEGG pathway rter00071
Class: Metabolism > Lipid metabolism

Modules complete in this genome
- beta-Oxidation, acyl-CoA synthesis (M00086)
